A KEGG organism pathway
Organism: Mycoplasmopsis pulmonis (Prokaryotes > Bacteria > Mycoplasmatota > Mycoplasmopsis)
Projected from a reference pathway through KEGG orthologs, so not all of it need apply to this organism.

Genes
- MYPU_7190: DNA POLYMERASE III, ALPHA CHAIN [K02337; EC 2.7.7.7]
- MYPU_6750: DNA POLYMERASE III, ALPHA CHAIN POLC-TYPE (POLIII) [K03763; EC 2.7.7.7]
- MYPU_0490: DNA POLYMERASE III SUBUNIT GAMMA AND TAU [K02343; EC 2.7.7.7]
- MYPU_0530: DNA POLYMERASE III SUBUNITS GAMMA AND TAU [K02341; EC 2.7.7.7]
- MYPU_4620: conserved hypothetical protein [K02340; EC 2.7.7.7]
- MYPU_0020: DNA POLYMERASE III, BETA CHAIN [K02338; EC 2.7.7.7]
- MYPU_5150: REPLICATIVE DNA HELICASE [K02314; EC 5.6.2.3]
- MYPU_4530: DNA PRIMASE [K02316; EC 2.7.7.101]
- MYPU_6100: SINGLE-STRAND BINDING PROTEIN (SSB) (HELIX-DESTABILIZING PROTEIN) [K03111]
- MYPU_3000: RIBONUCLEASE HII (RNASE HII) [K03470; EC 3.1.26.4]
- MYPU_3890: DNA LIGASE (POLYDEOXYRIBONUCLEOTIDE SYNTHASE [NAD+]) [K01972; EC 6.5.1.2]
- MYPU_4010: DNA LIGASE (POLYDEOXYRIBONUCLEOTIDE SYNTHASE [NAD+]) (FRAGMENT) [K01972; EC 6.5.1.2]

Name of this pathway: DNA replication - Mycoplasmopsis pulmonis
KEGG pathway mpu03030
Class: Genetic Information Processing > Replication and repair
